Pentose phosphate pathway in Microlunatus flavus

Class: Carbohydrate degradation. Proteins placed by automatic annotation (unreviewed entries).

Sub-pathway: D-glyceraldehyde 3-phosphate and beta-D-fructose 6-phosphate from D-ribose 5-phosphate and D-xylulose 5-phosphate (non-oxidative stage)
Step 2 of 3: transaldolase (EC 2.2.1.2). Genes: tal (SAMN05421756_104113, A0A1H9H3X5)
  D-sedoheptulose 7-phosphate + D-glyceraldehyde 3-phosphate = D-erythrose 4-phosphate + beta-D-fructose 6-phosphate [RHEA:17053]

Sub-pathway: D-ribulose 5-phosphate from D-glucose 6-phosphate (oxidative stage)
Step 1 of 3: glucose-6-phosphate dehydrogenase (NADP(+)) (EC 1.1.1.49); glucose-6-phosphate dehydrogenase [NAD(P)(+)] (EC 1.1.1.363). Genes: zwf (SAMN05421756_101216, A0A1H8ZEM0), zwf (SAMN05421756_10831, A0A1H9KVW4), zwf (SAMN05421756_110148, A0A1H9MJL6)
  D-glucose 6-phosphate + NADP(+) = 6-phospho-D-glucono-1,5-lactone + NADPH + H(+) [RHEA:15841]
Step 2 of 3: 6-phosphogluconolactonase (EC 3.1.1.31). Genes: pgl (SAMN05421756_104114, A0A1H9H448)
  6-phospho-D-glucono-1,5-lactone + H2O = 6-phospho-D-gluconate + H(+) [RHEA:12556]
Step 3 of 3: phosphogluconate dehydrogenase (NADP(+)-dependent, decarboxylating) (EC 1.1.1.44). Genes: SAMN05421756_109187 (A0A1H9LZ99)
  6-phospho-D-gluconate + NADP(+) = D-ribulose 5-phosphate + CO2 + NADPH [RHEA:10116]
